Organism: Halonotius pteroides. Proteins placed by automatic annotation (unreviewed entries).

Other members. Genes: DP106_03215 (A0A3A6Q238)

Pathway: L-cysteine biosynthesis (amino-acid biosynthesis) in Halonotius pteroides.
